A KEGG organism pathway
Organism: Geobacter metallireducens (Prokaryotes > Bacteria > Thermodesulfobacteriota > Geobacter)
Derived from the reference map by orthology, which does not show that the pathway is active here.

Reactions:
L-Methionine => S-Adenosyl-L-methionine. Orthophosphate + Diphosphate + S-Adenosyl-L-methionine <=> ATP + L-Methionine + H2O (R00177, EC 2.5.1.6). Catalysed by S-adenosylmethionine synthetase: metK-1 (Gmet_1290), metK-2 (Gmet_2549).
3-Dehydroshikimate => 3,5-Dehydroshikimate. 3-Dehydroshikimate + NADP+ <=> 3,5-Dehydroshikimate + NADPH + H+ (R12885, EC 1.1.1.25). Catalysed by shikimate dehydrogenase: aroE (Gmet_1392).

This pathway is Biosynthesis of various plant secondary metabolites - Geobacter metallireducens.
KEGG pathway gme00999
Class: Metabolism > Biosynthesis of other secondary metabolites
